Oxidative phosphorylation in Oryzias latipes

Class: Energy metabolism. Proteins placed by automatic annotation (unreviewed entries).

Member: cytochrome-c oxidase (EC 7.1.1.9). Genes: COX1 (Q8HLX3), COI (A0A5K7RKY7)
  4 Fe(II)-[cytochrome c] + O2 + 8 H(+)(in) = 4 Fe(III)-[cytochrome c] + 2 H2O + 4 H(+)(out) [RHEA:11436]
Other members. Genes: LOC101172078 (H2L8S5), COX6A2 (H2L9Q8), ENSORLG00000009910.2 (H2M1Z4), LOC101167565 (H2MG42), LOC101170993 (H2MIK9), ENSORLG00000016001.2 (H2MMT2), LOC101157431 (H2MW99), LOC101154763 (H2N1A7), cox7B (L8BPU5), LOC101170807 (A0A3B3H768), LOC101170179 (A0A3B3HHV7), ENSORLG00000030031.1 (A0A3B3HLD7), cox4i1 (A0A3B3IJI3)
